Nucleotide Salvage Pathway in Frankia casuarinae CcI3
Subsystem of EMBL GEMs Frankia casuarinae CcI3, a genome-scale metabolic model of Frankia casuarinae CcI3. It holds 82 reactions and 62 genes.
The model file names no subsystems; reactions are grouped by the subsystem or pathway that their identifiers have in BiGG, VMH, KEGG or MetaCyc, so a group may be only a fragment of its pathway.

- Adenosine + H+ + H2O -> Inosine + Ammonium in the cytosol. Adenosine deaminase (EC 3.5.4.4), encoded by WP_011434994.1 or WP_011435139.1 or WP_011436208.1 or WP_011438812.1.
- Inosine + Phosphate <-> Hypoxanthine + Alpha-D-Ribose 1-phosphate in the cytosol. Purine-nucleoside phosphorylase (Inosine) (EC 2.4.2.15), encoded by WP_023839882.1.
- H2O + Hypoxanthine + NAD+ -> H+ + NADH + Xanthine in the cytosol. Hypoxanthine dehydrogenase (EC 1.17.1.4), encoded by WP_011435291.1 or WP_011436804.1.
- Phosphate + Xanthosine <-> Alpha-D-Ribose 1-phosphate + Xanthine in the cytosol. Purine-nucleoside phosphorylase (Xanthosine) (EC 2.4.2.1), encoded by WP_023839882.1.
- Adenosine + Phosphate <-> Adenine + Alpha-D-Ribose 1-phosphate in the cytosol. Purine-nucleoside phosphorylase (Adenosine) (EC 2.4.2.1), encoded by WP_023839882.1.
- Adenine + H+ + H2O -> Hypoxanthine + Ammonium in the cytosol. Adenine deaminase (EC 3.5.4.2), encoded by WP_011435288.1.
- Hypoxanthine + 5-Phospho-alpha-D-ribose 1-diphosphate -> IMP + Diphosphate in the cytosol. Hypoxanthine phosphoribosyltransferase (Hypoxanthine) (EC 2.4.2.8), encoded by WP_011438667.1.
- Deoxyinosine + Phosphate <-> 2-Deoxy-D-ribose 1-phosphate + Hypoxanthine in the cytosol. Purine-nucleoside phosphorylase (Deoxyinosine) (EC 2.4.2.4), encoded by WP_023839882.1.
- Deoxyadenosine + Phosphate <-> 2-Deoxy-D-ribose 1-phosphate + Adenine in the cytosol. Purine-nucleoside phosphorylase (Deoxyadenosine) (EC 2.4.2.1), encoded by WP_023839882.1.
- Deoxyguanosine + Phosphate <-> 2-Deoxy-D-ribose 1-phosphate + Guanine in the cytosol. Purine-nucleoside phosphorylase (Deoxyguanosine) (EC 2.4.2.4), encoded by WP_023839882.1.
- Phosphate + Thymidine <-> 2-Deoxy-D-ribose 1-phosphate + Thymine in the cytosol. Thymidine phosphorylase (EC 2.4.2.4), encoded by WP_011435138.1.
- Guanine + 5-Phospho-alpha-D-ribose 1-diphosphate -> GMP + Diphosphate in the cytosol. Guanine phosphoribosyltransferase (EC 2.4.2.8), encoded by WP_011435817.1.
- ATP + GMP <-> ADP + GDP in the cytosol. Guanylate kinase (GMP:ATP) (EC 2.7.4.8), encoded by WP_035733409.1.
- Guanosine + Phosphate <-> Guanine + Alpha-D-Ribose 1-phosphate in the cytosol. Purine-nucleoside phosphorylase (Guanosine) (EC 2.4.2.15), encoded by WP_023839882.1.
- Adenine + 5-Phospho-alpha-D-ribose 1-diphosphate -> AMP + Diphosphate in the cytosol. Adenine phosphoribosyltransferase (EC 2.4.2.8), encoded by WP_011435817.1.
- H2O + NAD+ + Xanthine -> H+ + NADH + Urate in the cytosol. Xanthine dehydrogenase (EC 1.17.1.4), encoded by WP_011435291.1 or WP_011436804.1.
- AMP + ATP <-> 2 ADP in the cytosol. Adenylate kinase (EC 2.7.4.3), encoded by WP_011435058.1 or WP_011437396.1 or WP_011438261.1.
- AMP + GTP <-> ADP + GDP in the cytosol. Adentylate kinase (GTP) (EC 2.7.4.4), encoded by WP_011435058.1 or WP_011437396.1 or WP_011438261.1.
- ATP -> CAMP + Diphosphate in the cytosol. Adenylate cyclase (EC 4.6.1.1), encoded by WP_011438639.1 or WP_011438785.1 or WP_041257896.1.
- CAMP + H2O -> AMP + H+ in the cytosol. 3',5'-cyclic-nucleotide phosphodiesterase (EC 3.1.4.53), encoded by WP_011437223.1 or WP_011437993.1 or WP_011438542.1.
- Adenosine + ATP -> ADP + AMP + H+ in the cytosol. Adenosine kinase (EC 2.7.1.74), encoded by WP_011435058.1 or WP_011437505.1 or WP_011438261.1.
- 2 ATP + H+ -> P1,P4-Bis(5'-adenosyl) tetraphosphate + Diphosphate in the cytosol. Ap4A synthetase (EC 2.7.7), encoded by WP_011434883.1.
- P1,P4-Bis(5'-adenosyl) tetraphosphate + H2O -> 2 ADP + 2 H+ in the cytosol. Ap4A hydrolase (EC 3.6.1.41), encoded by WP_011435802.1.
- ATP + H+ + H2O -> ITP + Ammonium in the cytosol. ATP amine hydrolysis (spontaneous) (EC 3.5.4.18), spontaneous (no gene).
- AMP + ITP <-> ADP + IDP in the cytosol. Adentylate kinase (ITP), encoded by WP_011435058.1 or WP_011437396.1 or WP_011438261.1.
- H2O + ITP -> H+ + IDP + Phosphate in the cytosol. Nucleoside-triphosphatase (ITP) (EC 3.6.1.5), encoded by WP_011438147.1.
- H2O + ITP -> H+ + IMP + Diphosphate in the cytosol. Nucleoside triphosphate pyrophosphorylase (itp) (EC 3.6.1.8), encoded by WP_011435322.1 or WP_011436797.1 or WP_011438302.1.
- Cytosine + H+ + H2O -> Ammonium + Uracil in the cytosol. Cytosine deaminase (EC 3.5.4.1), encoded by WP_011434746.1.
- 5-Phospho-alpha-D-ribose 1-diphosphate + Uracil -> Diphosphate + UMP in the cytosol. Uracil phosphoribosyltransferase (EC 2.4.2.9), encoded by WP_011435142.1 or WP_011437588.1.
- H2O + UMP -> Phosphate + Uridine in the cytosol. 5'-nucleotidase (UMP) (EC 3.1.3.5), encoded by WP_083494934.1.
- ATP + UMP <-> ADP + UDP in the cytosol. UMP kinase (EC 2.7.4.4), encoded by WP_011435898.1 or WP_023840711.1.
- ATP + CMP <-> ADP + CDP in the cytosol. Cytidylate kinase (CMP) (EC 2.7.4.25), encoded by WP_011435898.1 or WP_023840711.1.
- ATP + CDP <-> ADP + CTP in the cytosol. Nucleoside-diphosphate kinase (ATP:CDP) (EC 2.7.4.6), encoded by WP_011435654.1 or WP_011438261.1.
- CTP + H2O -> CDP + H+ + Phosphate in the cytosol. Nucleoside-triphosphatase (CTP) (EC 3.6.1.5), encoded by WP_011436797.1 or WP_011438147.1.
- CDP + Reduced thioredoxin -> DCDP + H2O + Oxidized thioredoxin in the cytosol. Ribonucleoside-diphosphate reductase (CDP) (EC 1.17.4.1), encoded by WP_011437885.1 or WP_011438059.1.
- ATP + DCMP <-> ADP + DCDP in the cytosol. Cytidylate kinase (dCMP) (EC 2.7.4.25), encoded by WP_011435898.1 or WP_023840711.1.
- ATP + DCDP <-> ADP + DCTP in the cytosol. Nucleoside-diphosphate kinase (ATP:dCDP) (EC 2.7.4.6), encoded by WP_011435654.1 or WP_011438261.1.
- DCTP + H+ + H2O -> DUTP + Ammonium in the cytosol. DCTP deaminase (EC 3.5.4.13), encoded by WP_011438703.1.
- DUTP + H2O -> DUMP + H+ + Diphosphate in the cytosol. DUTP diphosphatase (EC 3.6.1.23), encoded by WP_011435761.1 or WP_011436797.1 or WP_011438302.1.
- DUMP + H2O -> Deoxyuridine + Phosphate in the cytosol. 5'-nucleotidase (dUMP) (EC 3.1.3.89), encoded by WP_083494934.1.
- ATP + Deoxyuridine -> ADP + DUMP + H+ in the cytosol. Deoxyuridine kinase (ATP:Deoxyuridine) (EC 2.7.1.21), no gene assigned.
- DUMP + 5,10-Methylenetetrahydrofolate -> 7,8-Dihydrofolate + DTMP in the cytosol. Thymidylate synthase (EC 2.1.1.45), encoded by WP_049760982.1.
- ATP + DTMP <-> ADP + DTDP in the cytosol. DTMP kinase (EC 2.7.4.9), encoded by WP_011434771.1 or WP_095211530.1.
- ATP + DTDP <-> ADP + DTTP in the cytosol. Nucleoside-diphosphate kinase (ATP:dTDP) (EC 2.7.4.6), encoded by WP_011435654.1 or WP_011438261.1.
- DTTP + H2O -> DTMP + H+ + Diphosphate in the cytosol. Nucleoside triphosphate pyrophosphorylase (dttp) (EC 3.6.1.19), encoded by WP_011438302.1.
- DTMP + H2O -> Phosphate + Thymidine in the cytosol. 5'-nucleotidase (dTMP) (EC 3.1.3.89), encoded by WP_083494934.1.
- ATP + DUMP <-> ADP + DUDP in the cytosol. Uridylate kinase (dUMP) (EC 2.7.4.9), encoded by WP_023840711.1.
- ATP + DUDP <-> ADP + DUTP in the cytosol. Nucleoside-diphosphate kinase (ATP:dUDP) (EC 2.7.4.6), encoded by WP_011435654.1 or WP_011438261.1.
- DCTP + H2O -> DCMP + H+ + Diphosphate in the cytosol. Nucleoside triphosphate pyrophosphorylase (dctp) (EC 3.6.1.65), encoded by WP_011436843.1 or WP_011437272.1 or WP_011438240.1 or WP_011438302.1.
- CTP + H2O -> CMP + H+ + Diphosphate in the cytosol. Nucleoside triphosphate pyrophosphorylase (ctp) (EC 3.6.1.8), encoded by WP_011436843.1 or WP_011437272.1 or WP_011438240.1 or WP_011438302.1.
- CTP + Reduced thioredoxin -> DCTP + H2O + Oxidized thioredoxin in the cytosol. Ribonucleoside triphosphate reductase  CTP (EC 1.17.4.2), encoded by WP_023839805.1.
- Deoxyadenosine + H+ + H2O -> Deoxyinosine + Ammonium in the cytosol. Deoxyadenosine deaminase (EC 3.5.4.4), encoded by WP_011434994.1 or WP_011436208.1 or WP_011438812.1.
- 2 GTP -> 2 Diphosphate + Cyclic diguanosine monophosphate in the cytosol. Diguanylate cyclase, encoded by WP_011435455.1 or WP_011435930.1 or WP_011435999.1 or WP_011436061.1 or WP_011436571.1 or WP_011436931.1 or WP_011438115.1 or WP_023840282.1 or WP_049761003.1.
- GTP + 2 H2O -> GMP + 2 H+ + 2 Phosphate in the cytosol. GTP diphosphohydrolase (EC 3.6.1.5), encoded by WP_011435818.1.
- GTP + H+ + H2O -> Ammonium + XTP in the cytosol. GTP amine hydrolysis (spontaneous), spontaneous (no gene).
- H2O + XTP -> H+ + Diphosphate + Xanthosine 5'-phosphate in the cytosol. Nucleoside triphosphate pyrophosphorylase (xtp) (EC 3.6.1.66), encoded by WP_011435322.1 or WP_011436797.1.
- GTP -> 3',5'-Cyclic GMP + Diphosphate in the cytosol. Guanylate cyclase (EC 4.6.1.2), encoded by WP_011438785.1.
- 3',5'-Cyclic GMP + H2O -> GMP + H+ in the cytosol. 3',5'-cyclic-nucleotide phosphodiesterase (EC 3.1.4.35), encoded by WP_011437223.1 or WP_011438542.1.
- H2O + 5-Phosphoguanylyl(3->5)guanosine -> 2 GMP + H+ in the cytosol. Linear diguanylate phosphodiesterase, no gene assigned.
- ATP + GDP <-> ADP + GTP in the cytosol. Nucleoside-diphosphate kinase (ATP:GDP) (EC 2.7.4.6), encoded by WP_011435654.1 or WP_011438261.1.
- ATP + UDP <-> ADP + UTP in the cytosol. Nucleoside-diphosphate kinase (ATP:UDP) (EC 2.7.4.6), encoded by WP_011435654.1 or WP_011438261.1.
- H2O + UTP -> H+ + Diphosphate + UMP in the cytosol. Nucleoside triphosphate pyrophosphorylase (utp) (EC 3.6.1.8), encoded by WP_011436797.1 or WP_011438302.1.
- Reduced thioredoxin + UTP -> DUTP + H2O + Oxidized thioredoxin in the cytosol. Ribonucleoside triphosphate reductase  UTP (EC 1.17.4.2), encoded by WP_023839805.1.
- ATP + H+ + Nicotinate D-ribonucleotide <-> Deamino-NAD+ + Diphosphate in the cytosol. Nicotinate-nucleotide adenylyltransferase (EC 2.7.7.18), encoded by WP_011435676.1.
- CMP + H2O -> Cytidine + Phosphate in the cytosol. 5'-nucleotidase (CMP) (EC 3.1.3.91), no gene assigned.
- Cytidine + H+ + H2O -> Ammonium + Uridine in the cytosol. Cytidine deaminase (EC 3.5.4.5), encoded by WP_011435137.1.
- GTP + H2O -> GDP + H+ + Phosphate in the cytosol. Nucleoside-triphosphatase (GTP) (EC 3.6.5.6), encoded by WP_011436797.1 or WP_011438147.1.
- GTP + H2O -> GMP + H+ + Diphosphate in the cytosol. Nucleoside triphosphate pyrophosphorylase (gtp) (EC 3.6.1.8), encoded by WP_011436797.1 or WP_011436946.1 or WP_011438302.1.
- ATP + H2O -> AMP + H+ + Diphosphate in the cytosol. Nucleoside triphosphate pyrophosphorylase (atp) (EC 3.6.1.8), encoded by WP_011438302.1.
- GTP + H2O -> Guanosine + Inorganic triphosphate in the cytosol. Nucleoside triphosphate tripolyhydrolase, encoded by WP_011435725.1.
- ADP + Reduced thioredoxin -> DADP + H2O + Oxidized thioredoxin in the cytosol. Ribonucleoside-diphosphate reductase (ADP) (EC 1.17.4.1), encoded by WP_011437885.1 or WP_011438059.1.
- ATP + DAMP <-> ADP + DADP in the cytosol. Deoxyadenylate kinase (EC 2.7.4.3), encoded by WP_011435058.1 or WP_011438261.1 or WP_011438885.1.
- ATP + DADP <-> ADP + DATP in the cytosol. Nucleoside-diphosphate kinase (ATP:dADP) (EC 2.7.4.6), encoded by WP_011435654.1 or WP_011438261.1.
- DATP + H2O -> DAMP + H+ + Diphosphate in the cytosol. Nucleoside triphosphate pyrophosphorylase (datp) (EC 3.6.1.19), encoded by WP_011436754.1 or WP_011438302.1.
- GDP + Reduced thioredoxin -> DGDP + H2O + Oxidized thioredoxin in the cytosol. Ribonucleoside-diphosphate reductase (GDP) (EC 1.17.4.1), encoded by WP_011437885.1 or WP_011438059.1.
- ATP + DGMP <-> ADP + DGDP in the cytosol. Deoxyguanylate kinase (dGMP:ATP) (EC 2.7.4.8), encoded by WP_035733409.1.
- ATP + DGDP <-> ADP + DGTP in the cytosol. Nucleoside-diphosphate kinase (ATP:dGDP) (EC 2.7.4.6), encoded by WP_011435654.1 or WP_011438261.1.
- DGTP + H2O -> DGMP + H+ + Diphosphate in the cytosol. Nucleoside triphosphate pyrophosphorylase (dgtp) (EC 3.6.1.19), encoded by WP_011436797.1 or WP_011436946.1 or WP_011438302.1.
- DGTP + H2O -> Deoxyguanosine + Inorganic triphosphate in the cytosol. Nucleoside triphosphate tripolyhydrolase (EC 3.1.5.1), encoded by WP_011435725.1.
- Reduced thioredoxin + UDP -> DUDP + H2O + Oxidized thioredoxin in the cytosol. Ribonucleoside-diphosphate reductase (UDP) (EC 1.17.4.1), encoded by WP_011437885.1 or WP_011438059.1.
- ATP + Reduced thioredoxin -> DATP + H2O + Oxidized thioredoxin in the cytosol. Ribonucleoside triphosphate reductase  ATP (EC 1.17.4.2), encoded by WP_023839805.1.
- GTP + Reduced thioredoxin -> DGTP + H2O + Oxidized thioredoxin in the cytosol. Ribonucleoside triphosphate reductase  GTP (EC 1.17.4.2), encoded by WP_023839805.1.